L-valine biosynthesis in Sediminicola luteus

Class: Amino-acid biosynthesis. Proteins placed by automatic annotation (unreviewed entries).

Sub-pathway: L-valine from pyruvate
Step 1 of 4: acetolactate synthase (EC 2.2.1.6). Genes: B7P33_12330 (A0A2A4G5V4), B7P33_12325 (A0A2A4G7R0)
  2 pyruvate + H(+) = (2S)-2-acetolactate + CO2 [RHEA:25249]
Step 2 of 4: ketol-acid reductoisomerase (NADP(+)) (EC 1.1.1.86); ketol-acid reductoisomerase [NAD(P)(+)] (EC 1.1.1.383). Genes: ilvC (B7P33_12320, A0A2A4G8E4)
  (2R)-2,3-dihydroxy-3-methylbutanoate + NADP(+) = (2S)-2-acetolactate + NADPH + H(+) [RHEA:22068]
  (2R,3R)-2,3-dihydroxy-3-methylpentanoate + NADP(+) = (S)-2-ethyl-2-hydroxy-3-oxobutanoate + NADPH + H(+) [RHEA:13493]
Step 3 of 4: dihydroxy-acid dehydratase (EC 4.2.1.9). Genes: ilvD (B7P33_12335, A0A2A4G7S2)
  (2R,3R)-2,3-dihydroxy-3-methylpentanoate = (S)-3-methyl-2-oxopentanoate + H2O [RHEA:27694]
  (2R)-2,3-dihydroxy-3-methylbutanoate = 3-methyl-2-oxobutanoate + H2O [RHEA:24809]
Step 4 of 4: branched-chain-amino-acid transaminase (EC 2.6.1.42). Genes: B7P33_08400 (A0A2A4G9F4)
  L-valine + 2-oxoglutarate = 3-methyl-2-oxobutanoate + L-glutamate [RHEA:24813]
  L-isoleucine + 2-oxoglutarate = (S)-3-methyl-2-oxopentanoate + L-glutamate [RHEA:24801]
  L-leucine + 2-oxoglutarate = 4-methyl-2-oxopentanoate + L-glutamate [RHEA:18321]
